One subsystem of EMBL GEMs Corynebacterium imitans DSM 44264, a genome-scale metabolic model of Corynebacterium imitans DSM 44264: 9 reactions and 6 genes.
The model file names no subsystems; reactions are grouped by the subsystem or pathway that their identifiers have in BiGG, VMH, KEGG or MetaCyc, so a group may be only a fragment of its pathway.

reaction | equation | compartment | EC | gene rule | PMID
Murein polymerizing transglycosylase | 2 Undecaprenyl-diphospho-N-acetylmuramoyl-(N-acetylglucosamine)-L-ala-D-glu-meso-2,6-diaminopimeloyl-D-ala-D-ala [cytosol] → 2 H+ [cytosol] + 2 Undecaprenyl diphosphate [cytosol] + Two linked disacharide pentapeptide murein units (uncrosslinked, middle of chain) [periplasm] | several | - | WP_038587850.1 or WP_038591218.1 or WP_051904969.1 or (WP_051904969.1 and WP_084674437.1) | -
Murein crosslinking transpeptidase 1A:(A2pm->D-ala) (periplasm) | Two linked disacharide pentapeptide murein units (uncrosslinked, middle of chain) → D-Alanine + Two disacharide linked murein units, pentapeptide crosslinked tetrapeptide (A2pm->D-ala) (middle of chain) | periplasm | - | WP_038587496.1 or WP_051904969.1 | -
Murein D,D-carboxypeptidase (murein5px4p) (periplasm) | H2O + Two disacharide linked murein units, pentapeptide crosslinked tetrapeptide (A2pm->D-ala) (middle of chain) → D-Alanine + Two disacharide linked murein units, tetrapeptide corsslinked tetrapeptide (A2pm->D-ala) (middle of chain) | periplasm | 3.4.16.4 | WP_038592476.1 | -
Murein D,D-carboxypeptidase (murein5p5p) (periplasm) | H2O + Two linked disacharide pentapeptide murein units (uncrosslinked, middle of chain) → D-Alanine + Two linked disacharide pentapeptide and tetrapeptide murein units (uncrosslinked, middle of chain) | periplasm | 3.4.16.4 | WP_038592476.1 | -
Murein D,D-carboxypeptidase (murein5p4p) (periplasm) | H2O + Two linked disacharide pentapeptide and tetrapeptide murein units (uncrosslinked, middle of chain) → D-Alanine + Two linked disacharide tetrapeptide murein units (uncrosslinked, middle of chain) | periplasm | 3.4.16.4 | WP_038592476.1 | -
Murein L,D-carboxypeptidase (murein4p4p) (periplasm) | H2O + Two linked disacharide tetrapeptide murein units (uncrosslinked, middle of chain) → D-Alanine + Two linked disacharide tetrapeptide and tripeptide murein units (uncrosslinked, middle of chain) | periplasm | 3.4.17.13 | - | -
Murein polymerizing transglycosylase 2 (three linked units) | Undecaprenyl-diphospho-N-acetylmuramoyl-(N-acetylglucosamine)-L-ala-D-glu-meso-2,6-diaminopimeloyl-D-ala-D-ala [cytosol] + Two linked disacharide pentapeptide murein units (uncrosslinked, middle of chain) [periplasm] → H+ [cytosol] + Undecaprenyl diphosphate [cytosol] + Three linked disacharide pentapeptide murein units (uncrosslinked, middle of chain) [periplasm] | several | - | WP_051904969.1 or (WP_051904969.1 and WP_084674437.1) | -
Murein crosslinking transpeptidase 1A:(A2pm->D-ala) (periplasm) | Three linked disacharide pentapeptide murein units (uncrosslinked, middle of chain) → 2 D-Alanine + Three disacharide linked murein units (pentapeptide crosslinked tetrapeptide (A2pm->D-ala) tetrapeptide corsslinked tetrapeptide (A2pm->D-ala)) (middle of chain) | periplasm | - | WP_038587496.1 or WP_051904969.1 | -
Murein D,D-carboxypeptidase (murein5px4px4p) (periplasm) | H2O + Three disacharide linked murein units (pentapeptide crosslinked tetrapeptide (A2pm->D-ala) tetrapeptide corsslinked tetrapeptide (A2pm->D-ala)) (middle of chain) → D-Alanine + Three disacharide linked murein units (tetrapeptide crosslinked tetrapeptide (A2pm->D-ala) & tetrapeptide corsslinked tetrapeptide (A2pm->D-ala)) (middle of chain) | periplasm | 3.4.16.4 | WP_038592476.1 | -

Subsystem: Murein Biosynthesis